Organism: Trochodendron aralioides
Source: MapMan bin assignment (PLAZA 5.0)

Genes assigned to this bin (1):
- TAR636G1997

MapMan bin: RNA biosynthesis > organelle machinery > RNA polymerase activities > plastid-encoded RNA polymerase (PEP) complex > regulatory co-factor components > FSD2-interacting component PRDA1
Identifier: 15.6.1.2.3.10
Parent bin: RNA biosynthesis > organelle machinery > RNA polymerase activities > plastid-encoded RNA polymerase (PEP) complex > regulatory co-factor components
